Organism: Algoriphagus sanaruensis M8-2, genome GCF_001593605.1 (Bacteroidota); 1 of 17 orthologous groups of one pathway present.

- Ycf37, Photosystem I assembly protein Ycf37, contains TPR repeats (COG5714): AO498_RS02150 (WP_067543140.1, 402 aa)
Not found in this genome: PsaA (COG5701), PsaB (COG5702), PsaC (COG5703), PsaD (COG5704), PsaE (COG5705), PsaF (COG5706), PsaI (COG5707), PsaJ (COG5708), PsaK (COG5709), PsaL (COG5710), PsaM (COG5711), Ycf4 (COG5712), Ycf3 (COG5713), Ycf33 (COG5715), LHCA5 (COG5743), PsaX (COG5745)

Pathway or system: Photosystem I.
